Organism: Diceros bicornis minor. Proteins placed by automatic annotation (unreviewed entries).

Sub-pathway: glutathione from L-cysteine and L-glutamate
Step 1 of 2: glutamate--cysteine ligase (EC 6.3.2.2). Genes: HPG69_002557 (A0A7J7FP54)
  L-cysteine + L-glutamate + ATP = gamma-L-glutamyl-L-cysteine + ADP + phosphate + H(+) [RHEA:13285]
Step 2 of 2: glutathione synthase (EC 6.3.2.3). Genes: HPG69_009999 (A0A7J7EQX8)
  gamma-L-glutamyl-L-cysteine + glycine + ATP = glutathione + ADP + phosphate + H(+) [RHEA:13557]

Not placed at a step:
Other members. Genes: HPG69_001076 (A0A7J7E5M8)

Pathway: glutathione biosynthesis (sulfur metabolism) in Diceros bicornis minor.
